AGORA2 Bacillus pseudomycoides 219298: Transport, extracellular (part 2 of 2)
Organism: Bacillus pseudomycoides 219298
167 reactions and 180 genes.

83. Gly-Cys ABC transporter (GLYCYSabc)
   ATP [cytosol] + Gly-Cys [extracellular space] + H2O [cytosol] -> ADP [cytosol] + Gly-Cys [cytosol] + H+ [cytosol] + phosphate [cytosol]
   Genes: (Bacillus_pseudomycoides_219298__.RAST.CDS.3841 or Bacillus_pseudomycoides_219298__.RAST.CDS.2887) or (Bacillus_pseudomycoides_219298__.RAST.CDS.5121 or Bacillus_pseudomycoides_219298__.RAST.CDS.3409 or Bacillus_pseudomycoides_219298__.RAST.CDS.2003 or Bacillus_pseudomycoides_219298__.RAST.CDS.3839 or Bacillus_pseudomycoides_219298__.RAST.CDS.5120) or (Bacillus_pseudomycoides_219298__.RAST.CDS.3840 or Bacillus_pseudomycoides_219298__.RAST.CDS.2886) or (Bacillus_pseudomycoides_219298__.RAST.CDS.2883 or Bacillus_pseudomycoides_219298__.RAST.CDS.3657 or Bacillus_pseudomycoides_219298__.RAST.CDS.595 or Bacillus_pseudomycoides_219298__.RAST.CDS.4498 or Bacillus_pseudomycoides_219298__.RAST.CDS.3439 or Bacillus_pseudomycoides_219298__.RAST.CDS.3837 or Bacillus_pseudomycoides_219298__.RAST.CDS.596 or Bacillus_pseudomycoides_219298__.RAST.CDS.2847 or Bacillus_pseudomycoides_219298__.RAST.CDS.597 or Bacillus_pseudomycoides_219298__.RAST.CDS.5453 or Bacillus_pseudomycoides_219298__.RAST.CDS.2845 or Bacillus_pseudomycoides_219298__.RAST.CDS.4677 or Bacillus_pseudomycoides_219298__.RAST.CDS.5489 or Bacillus_pseudomycoides_219298__.RAST.CDS.3844)

84. Glycerol Transport via Channel (GLYCt)
   Glycerol [cytosol] <-> Glycerol [extracellular space]
   Genes: Bacillus_pseudomycoides_219298__.RAST.CDS.3710

85. Glycyl-L-glutamine transport via ABC system (GLYGLNabc)
   ATP [cytosol] + Glycyl-L-glutamine [extracellular space] + H2O [cytosol] -> ADP [cytosol] + Glycyl-L-glutamine [cytosol] + H+ [cytosol] + phosphate [cytosol]
   Genes: (Bacillus_pseudomycoides_219298__.RAST.CDS.2887 or Bacillus_pseudomycoides_219298__.RAST.CDS.3841) or (Bacillus_pseudomycoides_219298__.RAST.CDS.2003 or Bacillus_pseudomycoides_219298__.RAST.CDS.5121 or Bacillus_pseudomycoides_219298__.RAST.CDS.3409 or Bacillus_pseudomycoides_219298__.RAST.CDS.5120 or Bacillus_pseudomycoides_219298__.RAST.CDS.3839) or (Bacillus_pseudomycoides_219298__.RAST.CDS.2886 or Bacillus_pseudomycoides_219298__.RAST.CDS.3840) or (Bacillus_pseudomycoides_219298__.RAST.CDS.5489 or Bacillus_pseudomycoides_219298__.RAST.CDS.3844 or Bacillus_pseudomycoides_219298__.RAST.CDS.5453 or Bacillus_pseudomycoides_219298__.RAST.CDS.2845 or Bacillus_pseudomycoides_219298__.RAST.CDS.4677 or Bacillus_pseudomycoides_219298__.RAST.CDS.2847 or Bacillus_pseudomycoides_219298__.RAST.CDS.597 or Bacillus_pseudomycoides_219298__.RAST.CDS.596 or Bacillus_pseudomycoides_219298__.RAST.CDS.595 or Bacillus_pseudomycoides_219298__.RAST.CDS.3837 or Bacillus_pseudomycoides_219298__.RAST.CDS.4498 or Bacillus_pseudomycoides_219298__.RAST.CDS.3439 or Bacillus_pseudomycoides_219298__.RAST.CDS.3657 or Bacillus_pseudomycoides_219298__.RAST.CDS.2883)

86. Glycyl-L-glutamate transport via ABC system (GLYGLUabc)
   ATP [cytosol] + Glycyl-L-glutamate [extracellular space] + H2O [cytosol] -> ADP [cytosol] + Glycyl-L-glutamate [cytosol] + H+ [cytosol] + phosphate [cytosol]
   Genes: (Bacillus_pseudomycoides_219298__.RAST.CDS.2887 or Bacillus_pseudomycoides_219298__.RAST.CDS.3841) or (Bacillus_pseudomycoides_219298__.RAST.CDS.2003 or Bacillus_pseudomycoides_219298__.RAST.CDS.5121 or Bacillus_pseudomycoides_219298__.RAST.CDS.3409 or Bacillus_pseudomycoides_219298__.RAST.CDS.3839 or Bacillus_pseudomycoides_219298__.RAST.CDS.5120) or (Bacillus_pseudomycoides_219298__.RAST.CDS.3840 or Bacillus_pseudomycoides_219298__.RAST.CDS.2886) or (Bacillus_pseudomycoides_219298__.RAST.CDS.597 or Bacillus_pseudomycoides_219298__.RAST.CDS.2847 or Bacillus_pseudomycoides_219298__.RAST.CDS.2845 or Bacillus_pseudomycoides_219298__.RAST.CDS.5453 or Bacillus_pseudomycoides_219298__.RAST.CDS.4677 or Bacillus_pseudomycoides_219298__.RAST.CDS.5489 or Bacillus_pseudomycoides_219298__.RAST.CDS.3844 or Bacillus_pseudomycoides_219298__.RAST.CDS.3657 or Bacillus_pseudomycoides_219298__.RAST.CDS.2883 or Bacillus_pseudomycoides_219298__.RAST.CDS.595 or Bacillus_pseudomycoides_219298__.RAST.CDS.3837 or Bacillus_pseudomycoides_219298__.RAST.CDS.4498 or Bacillus_pseudomycoides_219298__.RAST.CDS.3439 or Bacillus_pseudomycoides_219298__.RAST.CDS.596)

87. Transport of Glycylleucine by the Apical Pept1 Amino Acid Transporters (GLYLEUPEPT1tc)
   Glycylleucine [extracellular space] + H+ [extracellular space] -> Glycylleucine [cytosol] + H+ [cytosol]
   Genes: (Bacillus_pseudomycoides_219298__.RAST.CDS.3841 or Bacillus_pseudomycoides_219298__.RAST.CDS.2887) or (Bacillus_pseudomycoides_219298__.RAST.CDS.3839 or Bacillus_pseudomycoides_219298__.RAST.CDS.5120 or Bacillus_pseudomycoides_219298__.RAST.CDS.2003 or Bacillus_pseudomycoides_219298__.RAST.CDS.3409 or Bacillus_pseudomycoides_219298__.RAST.CDS.5121) or (Bacillus_pseudomycoides_219298__.RAST.CDS.2886 or Bacillus_pseudomycoides_219298__.RAST.CDS.3840) or (Bacillus_pseudomycoides_219298__.RAST.CDS.3844 or Bacillus_pseudomycoides_219298__.RAST.CDS.5489 or Bacillus_pseudomycoides_219298__.RAST.CDS.2847 or Bacillus_pseudomycoides_219298__.RAST.CDS.597 or Bacillus_pseudomycoides_219298__.RAST.CDS.4677 or Bacillus_pseudomycoides_219298__.RAST.CDS.2845 or Bacillus_pseudomycoides_219298__.RAST.CDS.5453 or Bacillus_pseudomycoides_219298__.RAST.CDS.3439 or Bacillus_pseudomycoides_219298__.RAST.CDS.4498 or Bacillus_pseudomycoides_219298__.RAST.CDS.3837 or Bacillus_pseudomycoides_219298__.RAST.CDS.595 or Bacillus_pseudomycoides_219298__.RAST.CDS.596 or Bacillus_pseudomycoides_219298__.RAST.CDS.2883 or Bacillus_pseudomycoides_219298__.RAST.CDS.3657)

88. Glycyl-L-methionine transport via ABC system (GLYMETabc)
   ATP [cytosol] + Glycyl-L-methionine [extracellular space] + H2O [cytosol] -> ADP [cytosol] + Glycyl-L-methionine [cytosol] + H+ [cytosol] + phosphate [cytosol]
   Genes: (Bacillus_pseudomycoides_219298__.RAST.CDS.2887 or Bacillus_pseudomycoides_219298__.RAST.CDS.3841) or (Bacillus_pseudomycoides_219298__.RAST.CDS.2003 or Bacillus_pseudomycoides_219298__.RAST.CDS.3409 or Bacillus_pseudomycoides_219298__.RAST.CDS.5121 or Bacillus_pseudomycoides_219298__.RAST.CDS.5120 or Bacillus_pseudomycoides_219298__.RAST.CDS.3839) or (Bacillus_pseudomycoides_219298__.RAST.CDS.3840 or Bacillus_pseudomycoides_219298__.RAST.CDS.2886) or (Bacillus_pseudomycoides_219298__.RAST.CDS.3657 or Bacillus_pseudomycoides_219298__.RAST.CDS.2883 or Bacillus_pseudomycoides_219298__.RAST.CDS.596 or Bacillus_pseudomycoides_219298__.RAST.CDS.595 or Bacillus_pseudomycoides_219298__.RAST.CDS.3439 or Bacillus_pseudomycoides_219298__.RAST.CDS.4498 or Bacillus_pseudomycoides_219298__.RAST.CDS.3837 or Bacillus_pseudomycoides_219298__.RAST.CDS.5453 or Bacillus_pseudomycoides_219298__.RAST.CDS.2845 or Bacillus_pseudomycoides_219298__.RAST.CDS.4677 or Bacillus_pseudomycoides_219298__.RAST.CDS.2847 or Bacillus_pseudomycoides_219298__.RAST.CDS.597 or Bacillus_pseudomycoides_219298__.RAST.CDS.5489 or Bacillus_pseudomycoides_219298__.RAST.CDS.3844)

89. Glycyl-L-phenylalanine transport via ABC system (GLYPHEabc)
   ATP [cytosol] + Glycylphenylalanine [extracellular space] + H2O [cytosol] -> ADP [cytosol] + Glycylphenylalanine [cytosol] + H+ [cytosol] + phosphate [cytosol]
   Genes: (Bacillus_pseudomycoides_219298__.RAST.CDS.3841 or Bacillus_pseudomycoides_219298__.RAST.CDS.2887) or (Bacillus_pseudomycoides_219298__.RAST.CDS.3839 or Bacillus_pseudomycoides_219298__.RAST.CDS.5120 or Bacillus_pseudomycoides_219298__.RAST.CDS.2003 or Bacillus_pseudomycoides_219298__.RAST.CDS.5121 or Bacillus_pseudomycoides_219298__.RAST.CDS.3409) or (Bacillus_pseudomycoides_219298__.RAST.CDS.2886 or Bacillus_pseudomycoides_219298__.RAST.CDS.3840) or (Bacillus_pseudomycoides_219298__.RAST.CDS.3657 or Bacillus_pseudomycoides_219298__.RAST.CDS.2883 or Bacillus_pseudomycoides_219298__.RAST.CDS.596 or Bacillus_pseudomycoides_219298__.RAST.CDS.4498 or Bacillus_pseudomycoides_219298__.RAST.CDS.3439 or Bacillus_pseudomycoides_219298__.RAST.CDS.3837 or Bacillus_pseudomycoides_219298__.RAST.CDS.595 or Bacillus_pseudomycoides_219298__.RAST.CDS.4677 or Bacillus_pseudomycoides_219298__.RAST.CDS.5453 or Bacillus_pseudomycoides_219298__.RAST.CDS.2845 or Bacillus_pseudomycoides_219298__.RAST.CDS.2847 or Bacillus_pseudomycoides_219298__.RAST.CDS.597 or Bacillus_pseudomycoides_219298__.RAST.CDS.3844 or Bacillus_pseudomycoides_219298__.RAST.CDS.5489)

90. Glycyl-L-proline transport via ABC system (GLYPROabc)
   ATP [cytosol] + Glycylproline [extracellular space] + H2O [cytosol] -> ADP [cytosol] + Glycylproline [cytosol] + H+ [cytosol] + phosphate [cytosol]
   Genes: (Bacillus_pseudomycoides_219298__.RAST.CDS.2887 or Bacillus_pseudomycoides_219298__.RAST.CDS.3841) or (Bacillus_pseudomycoides_219298__.RAST.CDS.3839 or Bacillus_pseudomycoides_219298__.RAST.CDS.5120 or Bacillus_pseudomycoides_219298__.RAST.CDS.2003 or Bacillus_pseudomycoides_219298__.RAST.CDS.5121 or Bacillus_pseudomycoides_219298__.RAST.CDS.3409) or (Bacillus_pseudomycoides_219298__.RAST.CDS.3840 or Bacillus_pseudomycoides_219298__.RAST.CDS.2886) or (Bacillus_pseudomycoides_219298__.RAST.CDS.3657 or Bacillus_pseudomycoides_219298__.RAST.CDS.2883 or Bacillus_pseudomycoides_219298__.RAST.CDS.4498 or Bacillus_pseudomycoides_219298__.RAST.CDS.3439 or Bacillus_pseudomycoides_219298__.RAST.CDS.3837 or Bacillus_pseudomycoides_219298__.RAST.CDS.595 or Bacillus_pseudomycoides_219298__.RAST.CDS.596 or Bacillus_pseudomycoides_219298__.RAST.CDS.597 or Bacillus_pseudomycoides_219298__.RAST.CDS.2847 or Bacillus_pseudomycoides_219298__.RAST.CDS.4677 or Bacillus_pseudomycoides_219298__.RAST.CDS.5453 or Bacillus_pseudomycoides_219298__.RAST.CDS.2845 or Bacillus_pseudomycoides_219298__.RAST.CDS.3844 or Bacillus_pseudomycoides_219298__.RAST.CDS.5489)

91. Glycyl-L-tyrosine transport via ABC system (GLYTYRabc)
   ATP [cytosol] + Glycyl-L-tyrosine [extracellular space] + H2O [cytosol] -> ADP [cytosol] + Glycyl-L-tyrosine [cytosol] + H+ [cytosol] + phosphate [cytosol]
   Genes: (Bacillus_pseudomycoides_219298__.RAST.CDS.3841 or Bacillus_pseudomycoides_219298__.RAST.CDS.2887) or (Bacillus_pseudomycoides_219298__.RAST.CDS.3839 or Bacillus_pseudomycoides_219298__.RAST.CDS.5120 or Bacillus_pseudomycoides_219298__.RAST.CDS.2003 or Bacillus_pseudomycoides_219298__.RAST.CDS.3409 or Bacillus_pseudomycoides_219298__.RAST.CDS.5121) or (Bacillus_pseudomycoides_219298__.RAST.CDS.3840 or Bacillus_pseudomycoides_219298__.RAST.CDS.2886) or (Bacillus_pseudomycoides_219298__.RAST.CDS.3657 or Bacillus_pseudomycoides_219298__.RAST.CDS.2883 or Bacillus_pseudomycoides_219298__.RAST.CDS.3837 or Bacillus_pseudomycoides_219298__.RAST.CDS.4498 or Bacillus_pseudomycoides_219298__.RAST.CDS.3439 or Bacillus_pseudomycoides_219298__.RAST.CDS.595 or Bacillus_pseudomycoides_219298__.RAST.CDS.596 or Bacillus_pseudomycoides_219298__.RAST.CDS.2847 or Bacillus_pseudomycoides_219298__.RAST.CDS.597 or Bacillus_pseudomycoides_219298__.RAST.CDS.4677 or Bacillus_pseudomycoides_219298__.RAST.CDS.2845 or Bacillus_pseudomycoides_219298__.RAST.CDS.5453 or Bacillus_pseudomycoides_219298__.RAST.CDS.3844 or Bacillus_pseudomycoides_219298__.RAST.CDS.5489)

92. Glycine Reversible Transport via Proton Symport (GLYt2r)
   Glycine [extracellular space] + H+ [extracellular space] <-> Glycine [cytosol] + H+ [cytosol]
   Genes: Bacillus_pseudomycoides_219298__.RAST.CDS.3320

93. H2O Transport via Diffusion (H2Ot)
   H2O [extracellular space] <-> H2O [cytosol]

94. Heme transport via ABC system (HEMEti), EC 3.6.3.41
   ATP [cytosol] + H2O [cytosol] + Protoheme [extracellular space] -> ADP [cytosol] + H+ [cytosol] + Protoheme [cytosol] + phosphate [cytosol]

95. Mercury (Hg+2) ABC transporter (HG2abc)
   ATP [cytosol] + H2O [cytosol] + Hg2+ [cytosol] -> ADP [cytosol] + H+ [cytosol] + Hg2+ [extracellular space] + phosphate [cytosol]
   Genes: Bacillus_pseudomycoides_219298__.RAST.CDS.3242 or Bacillus_pseudomycoides_219298__.RAST.CDS.4597 or Bacillus_pseudomycoides_219298__.RAST.CDS.3094

96. L-histidine reversible transport via proton symport (HISt2r)
   H+ [extracellular space] + L-histidine [extracellular space] <-> H+ [cytosol] + L-histidine [cytosol]

97. hydroxyphenylacetate transport in via proton symporter (HPACt2r)
   4-hydroxyphenylacetate [extracellular space] + H+ [extracellular space] <-> 4-hydroxyphenylacetate [cytosol] + H+ [cytosol]

98. Hypoxanthine transport irreversible (HYXNti)
   Hypoxanthine [extracellular space] -> Hypoxanthine [cytosol]
   Genes: Bacillus_pseudomycoides_219298__.RAST.CDS.3372 or Bacillus_pseudomycoides_219298__.RAST.CDS.3321

99. L-isoleucine transport via ABC system (ILEabc)
   ATP [cytosol] + H2O [cytosol] + L-isoleucine [extracellular space] -> ADP [cytosol] + H+ [cytosol] + L-isoleucine [cytosol] + phosphate [cytosol]
   Genes: Bacillus_pseudomycoides_219298__.RAST.CDS.4574 or Bacillus_pseudomycoides_219298__.RAST.CDS.4572 or Bacillus_pseudomycoides_219298__.RAST.CDS.4576 or Bacillus_pseudomycoides_219298__.RAST.CDS.4573 or Bacillus_pseudomycoides_219298__.RAST.CDS.4575

100. L-isoleucine reversible transport via proton symport (ILEt2r)
   H+ [extracellular space] + L-isoleucine [extracellular space] <-> H+ [cytosol] + L-isoleucine [cytosol]
   Genes: Bacillus_pseudomycoides_219298__.RAST.CDS.4700 or Bacillus_pseudomycoides_219298__.RAST.CDS.3410 or Bacillus_pseudomycoides_219298__.RAST.CDS.1710 or Bacillus_pseudomycoides_219298__.RAST.CDS.4149 or Bacillus_pseudomycoides_219298__.RAST.CDS.3316 or Bacillus_pseudomycoides_219298__.RAST.CDS.3315 or Bacillus_pseudomycoides_219298__.RAST.CDS.4554 or Bacillus_pseudomycoides_219298__.RAST.CDS.587

101. Inosine Transport in via Proton Symport, Reversible (INSt2)
   H+ [extracellular space] + Inosine [extracellular space] <-> H+ [cytosol] + Inosine [cytosol]
   Genes: Bacillus_pseudomycoides_219298__.RAST.CDS.2217 or Bacillus_pseudomycoides_219298__.RAST.CDS.3248 or Bacillus_pseudomycoides_219298__.RAST.CDS.2098

102. L-leucine transport via ABC system (LEUabc)
   ATP [cytosol] + H2O [cytosol] + L-leucine [extracellular space] -> ADP [cytosol] + H+ [cytosol] + L-leucine [cytosol] + phosphate [cytosol]
   Genes: Bacillus_pseudomycoides_219298__.RAST.CDS.4574 or Bacillus_pseudomycoides_219298__.RAST.CDS.4572 or Bacillus_pseudomycoides_219298__.RAST.CDS.4576 or Bacillus_pseudomycoides_219298__.RAST.CDS.4573 or Bacillus_pseudomycoides_219298__.RAST.CDS.4575

103. L-leucine reversible transport via proton symport (LEUt2r)
   H+ [extracellular space] + L-leucine [extracellular space] <-> H+ [cytosol] + L-leucine [cytosol]
   Genes: Bacillus_pseudomycoides_219298__.RAST.CDS.3316 or Bacillus_pseudomycoides_219298__.RAST.CDS.3315 or Bacillus_pseudomycoides_219298__.RAST.CDS.587 or Bacillus_pseudomycoides_219298__.RAST.CDS.4554 or Bacillus_pseudomycoides_219298__.RAST.CDS.4700 or Bacillus_pseudomycoides_219298__.RAST.CDS.1710 or Bacillus_pseudomycoides_219298__.RAST.CDS.3410 or Bacillus_pseudomycoides_219298__.RAST.CDS.4149

104. L-Lactate Reversible Transport via Proton Symport (L_LACt2r)
   H+ [extracellular space] + L-lactate [extracellular space] <-> H+ [cytosol] + L-lactate [cytosol]
   Genes: Bacillus_pseudomycoides_219298__.RAST.CDS.2367 or Bacillus_pseudomycoides_219298__.RAST.CDS.3918 or Bacillus_pseudomycoides_219298__.RAST.CDS.3252

105. maltohexaose transport via ABC system (MALTHXabc)
   ATP [cytosol] + H2O [cytosol] + Maltohexaose [extracellular space] -> ADP [cytosol] + H+ [cytosol] + Maltohexaose [cytosol] + phosphate [cytosol]
   Genes: Bacillus_pseudomycoides_219298__.RAST.CDS.3639 or Bacillus_pseudomycoides_219298__.RAST.CDS.4951 or Bacillus_pseudomycoides_219298__.RAST.CDS.1177

106. Maltotriose transport via ABC system (MALTTRabc), EC 3.6.3
   ATP [cytosol] + H2O [cytosol] + maltotriose [extracellular space] -> ADP [cytosol] + H+ [cytosol] + maltotriose [cytosol] + phosphate [cytosol]
   Genes: (Bacillus_pseudomycoides_219298__.RAST.CDS.1177 or Bacillus_pseudomycoides_219298__.RAST.CDS.4951 or Bacillus_pseudomycoides_219298__.RAST.CDS.3639) and unknown genes

107. maltose transport via ABC system (MALTabc), EC 3.6.3.19
   ATP [cytosol] + H2O [cytosol] + Maltose [extracellular space] -> ADP [cytosol] + H+ [cytosol] + Maltose [cytosol] + phosphate [cytosol]
   Genes: (Bacillus_pseudomycoides_219298__.RAST.CDS.4951 or Bacillus_pseudomycoides_219298__.RAST.CDS.3639 or Bacillus_pseudomycoides_219298__.RAST.CDS.1177) or Bacillus_pseudomycoides_219298__.RAST.CDS.3640

108. maltose transport via PEP:Pyr PTS (MALTpts)
   Maltose [extracellular space] + Phosphoenolpyruvate [cytosol] -> Maltose 6-phosphate [cytosol] + Pyruvate [cytosol]
   Genes: unknown gene and Bacillus_pseudomycoides_219298__.RAST.CDS.3043 and Bacillus_pseudomycoides_219298__.RAST.CDS.1210 and Bacillus_pseudomycoides_219298__.RAST.CDS.3043

109. Malate transport via proton symport (2 H) (MALt2_2)
   2 H+ [extracellular space] + L-malate [extracellular space] -> 2 H+ [cytosol] + L-malate [cytosol]
   Genes: Bacillus_pseudomycoides_219298__.RAST.CDS.2640

110. L-methionyl-L-alanine transport via ABC system (METALAabc)
   ATP [cytosol] + H2O [cytosol] + L-methionyl-L-alanine [extracellular space] -> ADP [cytosol] + H+ [cytosol] + L-methionyl-L-alanine [cytosol] + phosphate [cytosol]
   Genes: (Bacillus_pseudomycoides_219298__.RAST.CDS.2887 or Bacillus_pseudomycoides_219298__.RAST.CDS.3841) or (Bacillus_pseudomycoides_219298__.RAST.CDS.2003 or Bacillus_pseudomycoides_219298__.RAST.CDS.5121 or Bacillus_pseudomycoides_219298__.RAST.CDS.3409 or Bacillus_pseudomycoides_219298__.RAST.CDS.3839 or Bacillus_pseudomycoides_219298__.RAST.CDS.5120) or (Bacillus_pseudomycoides_219298__.RAST.CDS.2886 or Bacillus_pseudomycoides_219298__.RAST.CDS.3840) or (Bacillus_pseudomycoides_219298__.RAST.CDS.4498 or Bacillus_pseudomycoides_219298__.RAST.CDS.3837 or Bacillus_pseudomycoides_219298__.RAST.CDS.3439 or Bacillus_pseudomycoides_219298__.RAST.CDS.595 or Bacillus_pseudomycoides_219298__.RAST.CDS.596 or Bacillus_pseudomycoides_219298__.RAST.CDS.3657 or Bacillus_pseudomycoides_219298__.RAST.CDS.2883 or Bacillus_pseudomycoides_219298__.RAST.CDS.3844 or Bacillus_pseudomycoides_219298__.RAST.CDS.5489 or Bacillus_pseudomycoides_219298__.RAST.CDS.597 or Bacillus_pseudomycoides_219298__.RAST.CDS.2847 or Bacillus_pseudomycoides_219298__.RAST.CDS.4677 or Bacillus_pseudomycoides_219298__.RAST.CDS.2845 or Bacillus_pseudomycoides_219298__.RAST.CDS.5453)

111. D-methionine transport via ABC system (METDabc)
   ATP [cytosol] + H2O [cytosol] + D-Methionine [extracellular space] -> ADP [cytosol] + H+ [cytosol] + D-Methionine [cytosol] + phosphate [cytosol]
   Genes: (Bacillus_pseudomycoides_219298__.RAST.CDS.3064 or Bacillus_pseudomycoides_219298__.RAST.CDS.157 or Bacillus_pseudomycoides_219298__.RAST.CDS.2154) and unknown gene and (Bacillus_pseudomycoides_219298__.RAST.CDS.3066 or Bacillus_pseudomycoides_219298__.RAST.CDS.154 or Bacillus_pseudomycoides_219298__.RAST.CDS.2155)

112. L-methionine S-oxide transport via ABC system (METSOX1abc)
   ATP [cytosol] + H2O [cytosol] + L-Methionine Sulfoxide [extracellular space] -> ADP [cytosol] + H+ [cytosol] + L-Methionine Sulfoxide [cytosol] + phosphate [cytosol]
   Genes: (Bacillus_pseudomycoides_219298__.RAST.CDS.3066 or Bacillus_pseudomycoides_219298__.RAST.CDS.2155 or Bacillus_pseudomycoides_219298__.RAST.CDS.154) and unknown gene and (Bacillus_pseudomycoides_219298__.RAST.CDS.2154 or Bacillus_pseudomycoides_219298__.RAST.CDS.157 or Bacillus_pseudomycoides_219298__.RAST.CDS.3064)

113. L-methionine R-oxide transport via ABC system (METSOX2abc)
   ATP [cytosol] + H2O [cytosol] + L-methionine-R-sulfoxide [extracellular space] -> ADP [cytosol] + H+ [cytosol] + L-methionine-R-sulfoxide [cytosol] + phosphate [cytosol]
   Genes: unknown gene and (Bacillus_pseudomycoides_219298__.RAST.CDS.3064 or Bacillus_pseudomycoides_219298__.RAST.CDS.157 or Bacillus_pseudomycoides_219298__.RAST.CDS.2154) and (Bacillus_pseudomycoides_219298__.RAST.CDS.3066 or Bacillus_pseudomycoides_219298__.RAST.CDS.2155 or Bacillus_pseudomycoides_219298__.RAST.CDS.154)

114. L-methionine transport via ABC system (METabc)
   ATP [cytosol] + H2O [cytosol] + L-methionine [extracellular space] -> ADP [cytosol] + H+ [cytosol] + L-methionine [cytosol] + phosphate [cytosol]
   Genes: (Bacillus_pseudomycoides_219298__.RAST.CDS.2154 or Bacillus_pseudomycoides_219298__.RAST.CDS.157 or Bacillus_pseudomycoides_219298__.RAST.CDS.3064) and unknown gene and (Bacillus_pseudomycoides_219298__.RAST.CDS.3066 or Bacillus_pseudomycoides_219298__.RAST.CDS.154 or Bacillus_pseudomycoides_219298__.RAST.CDS.2155)

115. mannitol transport via PEP:Pyr PTS (MNLpts)
   D-Mannitol [extracellular space] + Phosphoenolpyruvate [cytosol] -> D-Mannitol 1-phosphate [cytosol] + Pyruvate [cytosol]
   Genes: Bacillus_pseudomycoides_219298__.RAST.CDS.1210 and unknown genes

116. manganese transport in via proton symport (MNt2)
   H+ [extracellular space] + Mn2+ [extracellular space] -> H+ [cytosol] + Mn2+ [cytosol]
   Genes: Bacillus_pseudomycoides_219298__.RAST.CDS.4503

117. molybdate transport via ABC system (MOBDabc), EC 3.6.3.29
   ATP [cytosol] + H2O [cytosol] + Molybdate [extracellular space] -> ADP [cytosol] + H+ [cytosol] + Molybdate [cytosol] + phosphate [cytosol]
   Genes: Bacillus_pseudomycoides_219298__.RAST.CDS.2853

118. Sodium Proton Antiporter (H:Na Is 1:1) (NAt3_1)
   H+ [extracellular space] + Sodium [cytosol] <-> H+ [cytosol] + Sodium [extracellular space]
   Genes: Bacillus_pseudomycoides_219298__.RAST.CDS.3422 or Bacillus_pseudomycoides_219298__.RAST.CDS.3326 or (unknown gene and Bacillus_pseudomycoides_219298__.RAST.CDS.3326)

119. Transport of Ammonium ion (NH4tb), EC 3.2.1.18
   Ammonium [extracellular space] <-> Ammonium [cytosol]

120. nitrite transport in via proton symport, reversible (NO2t2r)
   H+ [extracellular space] + Nitrite [extracellular space] <-> H+ [cytosol] + Nitrite [cytosol]
   Genes: Bacillus_pseudomycoides_219298__.RAST.CDS.1893 or Bacillus_pseudomycoides_219298__.RAST.CDS.4005

121. nitrate transport in via proton symport (NO3t2)
   H+ [extracellular space] + Nitrate [extracellular space] -> H+ [cytosol] + Nitrate [cytosol]
   Genes: Bacillus_pseudomycoides_219298__.RAST.CDS.1893

122. O2 transport in via diffusion (O2t5i)
   O2 [extracellular space] -> O2 [cytosol]

123. Octadecanoate transport via proton symport (OCDCAt2)
   H+ [extracellular space] + octadecanoate (n-C18:0) [extracellular space] -> H+ [cytosol] + octadecanoate (n-C18:0) [cytosol]

124. Oxalate secretion by diffusion (OXAte)
   oxalate(2-) [cytosol] -> oxalate(2-) [extracellular space]

125. Lead (Pb+2) ABC transporter (PBt)
   ATP [cytosol] + H2O [cytosol] + Lead [cytosol] -> ADP [cytosol] + H+ [cytosol] + Lead [extracellular space] + phosphate [cytosol]
   Genes: Bacillus_pseudomycoides_219298__.RAST.CDS.3094 or Bacillus_pseudomycoides_219298__.RAST.CDS.3242 or Bacillus_pseudomycoides_219298__.RAST.CDS.4597

126. L-phenylalanine reversible transport via proton symport (PHEt2r)
   H+ [extracellular space] + L-phenylalanine [extracellular space] <-> H+ [cytosol] + L-phenylalanine [cytosol]

127. phosphate transport via ABC system (PIabc), EC 3.6.3.27
   ATP [cytosol] + H2O [cytosol] + phosphate [extracellular space] -> ADP [cytosol] + H+ [cytosol] + 2 phosphate [cytosol]
   Genes: Bacillus_pseudomycoides_219298__.RAST.CDS.1442 and (Bacillus_pseudomycoides_219298__.RAST.CDS.1444 or Bacillus_pseudomycoides_219298__.RAST.CDS.3342) and (Bacillus_pseudomycoides_219298__.RAST.CDS.3341 or Bacillus_pseudomycoides_219298__.RAST.CDS.1445) and (Bacillus_pseudomycoides_219298__.RAST.CDS.3343 or Bacillus_pseudomycoides_219298__.RAST.CDS.1443)

128. PIt6b irreversible (PIt6bi)
   H+ [extracellular space] + phosphate [extracellular space] -> H+ [cytosol] + phosphate [cytosol]
   Genes: Bacillus_pseudomycoides_219298__.RAST.CDS.4160

129. PIt7ir
   3 Sodium [extracellular space] + phosphate [extracellular space] -> 3 Sodium [cytosol] + phosphate [cytosol]
   Genes: Bacillus_pseudomycoides_219298__.RAST.CDS.3398

130. Pantothenate sodium symporter (PNTOt4)
   Sodium [extracellular space] + (R)-Pantothenate [extracellular space] -> Sodium [cytosol] + (R)-Pantothenate [cytosol]
   Genes: Bacillus_pseudomycoides_219298__.RAST.CDS.577

131. Diphosphate export via proton symport (PPIt2e)
   H+ [cytosol] + Diphosphate [cytosol] -> H+ [extracellular space] + Diphosphate [extracellular space]
   Genes: Bacillus_pseudomycoides_219298__.RAST.CDS.4160

132. Transport of Proline via Pat4 (PROPAT4te)
   L-proline [extracellular space] <-> L-proline [cytosol]
   Genes: Bacillus_pseudomycoides_219298__.RAST.CDS.516

133. L proline transport in via proton symport (PROt2)
   H+ [extracellular space] + L-proline [extracellular space] -> H+ [cytosol] + L-proline [cytosol]
   Genes: Bacillus_pseudomycoides_219298__.RAST.CDS.516

134. Na+/Proline-L Symporter (PROt4)
   Sodium [extracellular space] + L-proline [extracellular space] -> Sodium [cytosol] + L-proline [cytosol]
   Genes: Bacillus_pseudomycoides_219298__.RAST.CDS.3907

135. Putrescine-ABC transport (PTRCabc), EC 3.6.3.31
   ATP [cytosol] + H2O [cytosol] + Putrescine [extracellular space] -> ADP [cytosol] + H+ [cytosol] + phosphate [cytosol] + Putrescine [cytosol]
   Genes: Bacillus_pseudomycoides_219298__.RAST.CDS.3986 and unknown genes and Bacillus_pseudomycoides_219298__.RAST.CDS.3985 and Bacillus_pseudomycoides_219298__.RAST.CDS.3983 and unknown gene and Bacillus_pseudomycoides_219298__.RAST.CDS.3984

136. riboflavin transport in via proton symport reversible (RIBFLVt2r)
   H+ [extracellular space] + Riboflavin [extracellular space] <-> H+ [cytosol] + Riboflavin [cytosol]
   Genes: Bacillus_pseudomycoides_219298__.RAST.CDS.4191

137. salicin transport via PEP:Pyr PTS (SALCpts)
   Phosphoenolpyruvate [cytosol] + Salicin [extracellular space] -> Pyruvate [cytosol] + Salicin 6-phosphate [cytosol]
   Genes: unknown genes and Bacillus_pseudomycoides_219298__.RAST.CDS.1210 and unknown genes

138. D sorbitol transport via PEPPyr PTS (SBTpts)
   Phosphoenolpyruvate [cytosol] + D-glucitol [extracellular space] -> Pyruvate [cytosol] + D-Sorbitol 6-phosphate [cytosol]
   Genes: unknown genes and Bacillus_pseudomycoides_219298__.RAST.CDS.1210 and unknown gene

139. L-serine reversible transport via proton symport (SERt2r)
   H+ [extracellular space] + L-serine [extracellular space] <-> H+ [cytosol] + L-serine [cytosol]
   Genes: Bacillus_pseudomycoides_219298__.RAST.CDS.3320 or Bacillus_pseudomycoides_219298__.RAST.CDS.3610

140. sulfate transport in via proton symport (SO4t2)
   H+ [extracellular space] + sulfate [extracellular space] <-> H+ [cytosol] + sulfate [cytosol]
   Genes: Bacillus_pseudomycoides_219298__.RAST.CDS.3286 or Bacillus_pseudomycoides_219298__.RAST.CDS.3285 or Bacillus_pseudomycoides_219298__.RAST.CDS.4550 or Bacillus_pseudomycoides_219298__.RAST.CDS.3471

141. spermidine transport via ABC system (SPMDabc), EC 3.6.3.31
   ATP [cytosol] + H2O [cytosol] + Spermidine [extracellular space] -> ADP [cytosol] + H+ [cytosol] + phosphate [cytosol] + Spermidine [cytosol]
   Genes: unknown gene and Bacillus_pseudomycoides_219298__.RAST.CDS.3986 and unknown gene and Bacillus_pseudomycoides_219298__.RAST.CDS.3983 and Bacillus_pseudomycoides_219298__.RAST.CDS.3985 and unknown gene and Bacillus_pseudomycoides_219298__.RAST.CDS.3984

142. succinate transport via proton symport (2 H) (SUCCt2_2)
   2 H+ [extracellular space] + Succinate [extracellular space] -> 2 H+ [cytosol] + Succinate [cytosol]
   Genes: Bacillus_pseudomycoides_219298__.RAST.CDS.2640

143. succinate transport via proton symport (SUCCt2r)
   H+ [extracellular space] + Succinate [extracellular space] <-> H+ [cytosol] + Succinate [cytosol]

144. sucrose transport via PEP:Pyr PTS (SUCpts), EC 2.7.1.69
   Phosphoenolpyruvate [cytosol] + Sucrose [extracellular space] -> Pyruvate [cytosol] + Sucrose 6-phosphate [cytosol]
   Genes: unknown genes and Bacillus_pseudomycoides_219298__.RAST.CDS.1210

145. Thymidine Transport in via Proton Symport Reversible (THMDt2r)
   H+ [extracellular space] + Thymidine [extracellular space] <-> H+ [cytosol] + Thymidine [cytosol]
   Genes: Bacillus_pseudomycoides_219298__.RAST.CDS.2217 or Bacillus_pseudomycoides_219298__.RAST.CDS.3248 or Bacillus_pseudomycoides_219298__.RAST.CDS.2098

146. Thiamine Transport in via Proton Antiport (THMt3)
   H+ [cytosol] + Thiamin [extracellular space] <-> H+ [extracellular space] + Thiamin [cytosol]

147. trehalose transport via PEP:Pyr PTS (TREpts), EC 2.7.1.69
   Phosphoenolpyruvate [cytosol] + Trehalose [extracellular space] -> Pyruvate [cytosol] + alpha,alpha-Trehalose 6-phosphate [cytosol]
   Genes: Bacillus_pseudomycoides_219298__.RAST.CDS.3272 and unknown gene and Bacillus_pseudomycoides_219298__.RAST.CDS.3272 and Bacillus_pseudomycoides_219298__.RAST.CDS.1210

148. L-tyrosine reversible transport via proton symport (TYRt2r)
   H+ [extracellular space] + L-tyrosine [extracellular space] <-> H+ [cytosol] + L-tyrosine [cytosol]

149. uracil transport in via proton symport (URAt2)
   H+ [extracellular space] + uracil [extracellular space] -> H+ [cytosol] + uracil [cytosol]
   Genes: Bacillus_pseudomycoides_219298__.RAST.CDS.1043

150. Uridine Transport in via Proton Symport Reversible (URIt2r)
   H+ [extracellular space] + Uridine [extracellular space] <-> H+ [cytosol] + Uridine [cytosol]
   Genes: Bacillus_pseudomycoides_219298__.RAST.CDS.2098 or Bacillus_pseudomycoides_219298__.RAST.CDS.3248 or Bacillus_pseudomycoides_219298__.RAST.CDS.2217

151. L-valine transport via ABC system (VALabc)
   ATP [cytosol] + H2O [cytosol] + L-valine [extracellular space] -> ADP [cytosol] + H+ [cytosol] + phosphate [cytosol] + L-valine [cytosol]
   Genes: Bacillus_pseudomycoides_219298__.RAST.CDS.4574 or Bacillus_pseudomycoides_219298__.RAST.CDS.4572 or Bacillus_pseudomycoides_219298__.RAST.CDS.4576 or Bacillus_pseudomycoides_219298__.RAST.CDS.4573 or Bacillus_pseudomycoides_219298__.RAST.CDS.4575

152. L-valine reversible transport via proton symport (VALt2r)
   H+ [extracellular space] + L-valine [extracellular space] <-> H+ [cytosol] + L-valine [cytosol]
   Genes: Bacillus_pseudomycoides_219298__.RAST.CDS.3410 or Bacillus_pseudomycoides_219298__.RAST.CDS.1710 or Bacillus_pseudomycoides_219298__.RAST.CDS.4700 or Bacillus_pseudomycoides_219298__.RAST.CDS.4149 or Bacillus_pseudomycoides_219298__.RAST.CDS.3315 or Bacillus_pseudomycoides_219298__.RAST.CDS.3316 or Bacillus_pseudomycoides_219298__.RAST.CDS.4554 or Bacillus_pseudomycoides_219298__.RAST.CDS.587

153. xanthine transport in via proton symport (XANt2)
   H+ [extracellular space] + Xanthine [extracellular space] -> H+ [cytosol] + Xanthine [cytosol]
   Genes: Bacillus_pseudomycoides_219298__.RAST.CDS.2577 or Bacillus_pseudomycoides_219298__.RAST.CDS.4286

154. Major Facilitator(MFS) TCDB:2.A.1.14.6 (r2137)
   Chloride [extracellular space] <-> Chloride [cytosol]
   Genes: Bacillus_pseudomycoides_219298__.RAST.CDS.2594

155. Copper transport via ABC system (Cuabc), EC 3.6.3.4
   ATP [cytosol] + Cu2+ [extracellular space] + H2O [cytosol] -> ADP [cytosol] + Cu2+ [cytosol] + H+ [cytosol] + phosphate [cytosol]
   Genes: Bacillus_pseudomycoides_219298__.RAST.CDS.3094 or Bacillus_pseudomycoides_219298__.RAST.CDS.3242 or Bacillus_pseudomycoides_219298__.RAST.CDS.4597

156. Copper export via ATPase (Cut1), EC 3.6.3, 3.6.3.4
   ATP [cytosol] + Cu2+ [cytosol] + H2O [cytosol] -> ADP [cytosol] + Cu2+ [extracellular space] + H+ [cytosol] + phosphate [cytosol]
   Genes: Bacillus_pseudomycoides_219298__.RAST.CDS.3094 or Bacillus_pseudomycoides_219298__.RAST.CDS.4597 or Bacillus_pseudomycoides_219298__.RAST.CDS.3242

157. glucose/mannose:H+ permease (D_GLUMANt)
   D-Glutamate [extracellular space] + H+ [cytosol] + D-Mannose [cytosol] <-> D-Glutamate [cytosol] + H+ [extracellular space] + D-Mannose [extracellular space]
   Genes: Bacillus_pseudomycoides_219298__.RAST.CDS.5884

158. D-mannose transport via PEP:Pyr PTS (MANpts)
   D-Mannose [extracellular space] + Phosphoenolpyruvate [cytosol] -> D-Mannose 6-phosphate [cytosol] + Pyruvate [cytosol]
   Genes: unknown gene and Bacillus_pseudomycoides_219298__.RAST.CDS.1210 and unknown genes

159. D-mannose transport in via proton symport reversible (MANt2r)
   H+ [extracellular space] + D-Mannose [extracellular space] <-> H+ [cytosol] + D-Mannose [cytosol]
   Genes: Bacillus_pseudomycoides_219298__.RAST.CDS.5884

160. Fumarate transport via diffusion (FUMt)
   Fumarate [cytosol] <-> Fumarate [extracellular space]
   Genes: Bacillus_pseudomycoides_219298__.RAST.CDS.2643

161. Fumarate transport via proton symport (2 H) (FUMt2_2)
   Fumarate [extracellular space] + 2 H+ [extracellular space] -> Fumarate [cytosol] + 2 H+ [cytosol]
   Genes: Bacillus_pseudomycoides_219298__.RAST.CDS.2640

162. L-lysine reversible transport via proton symport (LYSt2r)
   H+ [extracellular space] + L-lysine [extracellular space] <-> H+ [cytosol] + L-lysine [cytosol]
   Genes: Bacillus_pseudomycoides_219298__.RAST.CDS.2964 or Bacillus_pseudomycoides_219298__.RAST.CDS.122

163. L-lysine transport out via proton antiport (cytoplasm to extracellular) (LYSt3)
   H+ [extracellular space] + L-lysine [cytosol] -> H+ [cytosol] + L-lysine [extracellular space]
   Genes: Bacillus_pseudomycoides_219298__.RAST.CDS.4631 or Bacillus_pseudomycoides_219298__.RAST.CDS.4409 or Bacillus_pseudomycoides_219298__.RAST.CDS.4316 or Bacillus_pseudomycoides_219298__.RAST.CDS.5736

164. magnesium transport via ABC system (MG2abc), EC 3.6.3.2
   ATP [cytosol] + H2O [cytosol] + magnesium [extracellular space] -> ADP [cytosol] + H+ [cytosol] + magnesium [cytosol] + phosphate [cytosol]

165. magnesium transport in/out via permease (no H+) (MGt5)
   magnesium [cytosol] <-> magnesium [extracellular space]
   Genes: Bacillus_pseudomycoides_219298__.RAST.CDS.1247 or Bacillus_pseudomycoides_219298__.RAST.CDS.4687

166. D-ribose transport out via ABC system (RIBABCte)
   ATP [cytosol] + H2O [cytosol] + D-ribose [cytosol] -> ADP [cytosol] + H+ [cytosol] + phosphate [cytosol] + D-ribose [extracellular space]
   Genes: Bacillus_pseudomycoides_219298__.RAST.CDS.3294 and Bacillus_pseudomycoides_219298__.RAST.CDS.3296 and Bacillus_pseudomycoides_219298__.RAST.CDS.3295 and Bacillus_pseudomycoides_219298__.RAST.CDS.3297

167. D-ribose transport via ABC system (RIBabc), EC 3.6.3.17
   ATP [cytosol] + H2O [cytosol] + D-ribose [extracellular space] -> ADP [cytosol] + H+ [cytosol] + phosphate [cytosol] + D-ribose [cytosol]
   Genes: Bacillus_pseudomycoides_219298__.RAST.CDS.3294 and Bacillus_pseudomycoides_219298__.RAST.CDS.3297 and Bacillus_pseudomycoides_219298__.RAST.CDS.3295 and Bacillus_pseudomycoides_219298__.RAST.CDS.3296